L-arginine biosynthesis in Glycomyces artemisiae

Class: Amino-acid biosynthesis. Proteins placed by automatic annotation (unreviewed entries).

Sub-pathway: N(2)-acetyl-L-ornithine from L-glutamate
Step 1 of 4: amino-acid N-acetyltransferase (EC 2.3.1.1); glutamate N-acetyltransferase (EC 2.3.1.35). Genes: argJ (B0I28_101719, A0A2T0UWT5)
  L-glutamate + acetyl-CoA = N-acetyl-L-glutamate + CoA + H(+) [RHEA:24292]
  N(2)-acetyl-L-ornithine + L-glutamate = N-acetyl-L-glutamate + L-ornithine [RHEA:15349]
Step 2 of 4: acetylglutamate kinase (EC 2.7.2.8). Genes: argB (B0I28_101720, A0A2T0UWT6)
  N-acetyl-L-glutamate + ATP = N-acetyl-L-glutamyl 5-phosphate + ADP [RHEA:14629]
Step 3 of 4: N-acetyl-gamma-glutamyl-phosphate reductase (EC 1.2.1.38). Genes: argC (B0I28_101718, A0A2T0UWU3)
  N-acetyl-L-glutamate 5-semialdehyde + phosphate + NADP(+) = N-acetyl-L-glutamyl 5-phosphate + NADPH + H(+) [RHEA:21588]
Step 4 of 4: acetylornithine transaminase (EC 2.6.1.11). Genes: argD (B0I28_101721, A0A2T0UWU7)
  N(2)-acetyl-L-ornithine + 2-oxoglutarate = N-acetyl-L-glutamate 5-semialdehyde + L-glutamate [RHEA:18049]

Sub-pathway: carbamoyl phosphate from bicarbonate
Step 1 of 1: carbamoyl-phosphate synthase (glutamine-hydrolyzing) (EC 6.3.5.5). Genes: carA (B0I28_105277, A0A2T0UL00)
  hydrogencarbonate + L-glutamine + 2 ATP + H2O = carbamoyl phosphate + L-glutamate + 2 ADP + phosphate + 2 H(+) [RHEA:18633]
  L-glutamine + H2O = L-glutamate + NH4(+) [RHEA:15889]
Step 1 of 1: carbamoyl-phosphate synthase (glutamine-hydrolyzing) (EC 6.3.5.5); carbamoyl-phosphate synthase (ammonia) (EC 6.3.4.16). Genes: carB (B0I28_105278, A0A2T0UKU4)
  hydrogencarbonate + L-glutamine + 2 ATP + H2O = carbamoyl phosphate + L-glutamate + 2 ADP + phosphate + 2 H(+) [RHEA:18633]
  hydrogencarbonate + NH4(+) + 2 ATP = carbamoyl phosphate + 2 ADP + phosphate + 2 H(+) [RHEA:18029]

Sub-pathway: L-arginine from L-ornithine and carbamoyl phosphate
Step 2 of 3: argininosuccinate synthase (EC 6.3.4.5). Genes: argG (B0I28_101724, A0A2T0UWT2)
  L-citrulline + L-aspartate + ATP = 2-(N(omega)-L-arginino)succinate + AMP + diphosphate + H(+) [RHEA:10932]
Step 3 of 3: argininosuccinate lyase (EC 4.3.2.1). Genes: argH (B0I28_101725, A0A2T0UWV1)
  2-(N(omega)-L-arginino)succinate = fumarate + L-arginine [RHEA:24020]

Not placed at a step:
Other members. Genes: argR (B0I28_101723, A0A2T0UWY1)
